A KEGG organism pathway
Organism: Leadbettera azotonutricia (Prokaryotes > Bacteria > Spirochaetota > Leadbettera)
Derived from the reference map by orthology, which does not show that the pathway is active here.

[Genes]
  rpoB (TREAZ_1283): DNA-directed RNA polymerase, beta subunit [K03043; EC 2.7.7.6]
  rpoC (TREAZ_1282): DNA-directed RNA polymerase, beta' subunit [K03046; EC 2.7.7.6]
  rpoA (TREAZ_2675): DNA-directed RNA polymerase, alpha subunit [K03040; EC 2.7.7.6]
  rpoZ (TREAZ_0137): DNA-directed RNA polymerase, omega subunit [K03060; EC 2.7.7.6]
  TREAZ_3499: hypothetical protein [K03048]

Name of this pathway: RNA polymerase - Leadbettera azotonutricia
KEGG pathway taz03020
Class: Genetic Information Processing > Transcription
